Organism: Dioscorea dumetorum
Source: MapMan bin assignment (PLAZA 5.0)

SWI/SNF complexes (37):
DDU002G0602, DDU006G0005, DDU011G0006, DDU014G0035, DDU047G0011, DDU049G0568, DDU088G0028, DDU102G0045, DDU106G0001, DDU108G0013, DDU115G0013, DDU124G0010, DDU272G0102, DDU274G0605, DDU314G0191, DDU322G0010, DDU352G0004, DDU490G0012, DDU500G0135, DDU506G0353, DDU509G0210, DDU521G0287, DDU526G0129, DDU543G0010, DDU550G0390,
DDU588G0013, DDU613G0148, DDU613G0809, DDU689G0146, DDU689G0277, DDU695G0007, DDU722G0012, DDU739G0101, DDU780G0016, DDU801G0103, DDU879G0442, DDU914G0121

ISWI complexes (25):
DDU739G0284, DDU739G0164, DDU272G0335, DDU482G0005, DDU393G0011, DDU693G0082, DDU132G0011, DDU613G0076, DDU556G0119, DDU337G0005, DDU444G0173, DDU556G0942, DDU509G0309, DDU256G0573, DDU504G0004, DDU469G0030, DDU546G0009, DDU733G0012, DDU358G0038, DDU521G0011, DDU507G0004, DDU440G0010, DDU132G0008, DDU314G0402, DDU901G0002

INO80 complex (9):
DDU840G0010 DDU256G0396 DDU272G0057 DDU524G0006 DDU336G0010 DDU049G0170 DDU550G0930 DDU526G0166 DDU096G0008

SWR1 complex (12):
DDU002G0603, DDU022G0002, DDU059G0241, DDU273G0271, DDU314G0401, DDU550G0398, DDU556G1239, DDU615G0003, DDU743G0181, DDU801G0397, DDU870G0016, DDU914G0229

ALC1 complex (1):
DDU643G0027

ETL1 complex (1):
DDU273G0322

CHD activities (4):
DDU910G0004, DDU256G0094, DDU479G0072, DDU732G0007

Other activities (18):
DDU059G0039 DDU274G0426 DDU407G0019 DDU407G0271 DDU445G0162 DDU509G0278 DDU521G0258 DDU524G0185 DDU524G0595 DDU556G0520 DDU606G0065 DDU655G0013 DDU684G0011 DDU693G0641 DDU723G0005 DDU806G0004 DDU895G0007 DDU914G0084

MapMan bin: Chromatin organisation > nucleosome remodeling
Identifier: 12.4
Parent bin: Chromatin organisation
Child terms with annotated genes: Chromatin organisation > nucleosome remodeling > SWI/SNF chromatin remodeling complexes (37); Chromatin organisation > nucleosome remodeling > ISWI chromatin remodeling complexes (25); Chromatin organisation > nucleosome remodeling > INO80 chromatin remodeling complex (9); Chromatin organisation > nucleosome remodeling > SWR1 chromatin remodeling complex (12); Chromatin organisation > nucleosome remodeling > ALC1 chromatin remodeling complex (1); Chromatin organisation > nucleosome remodeling > ETL1 chromatin remodeling complex (1); Chromatin organisation > nucleosome remodeling > CHD chromatin remodeling activities (4); Chromatin organisation > nucleosome remodeling > other chromatin remodeling activities (18)
